Organism: Solanum tuberosum
Source: MapMan bin assignment (Mercator4 v7, UniTato)

Methylthioadenosine nucleosidase *(MTN) (1):
Soltu.DM.01G050640

Methylthioribose kinase *(MTK) (1):
Soltu.DM.01G046900

3 (1):
Soltu.DM.08G009210

4 (2):
Soltu.DM.07G024190, Soltu.DM.10G002380

Acireductone dioxygenase *(ARD) (3):
Soltu.DM.09G025010, Soltu.DM.09G025020, Soltu.DM.09G025030

MapMan bin: Amino acid metabolism > aspartate group amino acid biosynthesis > aspartate-derived amino acids > methionine biosynthesis > salvage pathway
Identifier: 4.2.2.6.4
Parent bin: Amino acid metabolism > aspartate group amino acid biosynthesis > aspartate-derived amino acids > methionine biosynthesis
Child terms with annotated genes: Amino acid metabolism > aspartate group amino acid biosynthesis > aspartate-derived amino acids > methionine biosynthesis > salvage pathway > methylthioadenosine nucleosidase *(MTN) (1); Amino acid metabolism > aspartate group amino acid biosynthesis > aspartate-derived amino acids > methionine biosynthesis > salvage pathway > methylthioribose kinase *(MTK) (1); 4 > 2 > 2 > 6 > 4 > 3 (1); 4 > 2 > 2 > 6 > 4 > 4 (2); Amino acid metabolism > aspartate group amino acid biosynthesis > aspartate-derived amino acids > methionine biosynthesis > salvage pathway > acireductone dioxygenase *(ARD) (3)
